# Glycosphingolipid biosynthesis - globo and isoglobo series - Aricia agestis (brown argus)
KEGG pathway aage00603
Organism: Aricia agestis (brown argus) (Eukaryotes > Animals > Insects > Lepidoptera)
Derived from the reference map by orthology, which does not show that the pathway is active here.
Class: Metabolism > Glycan biosynthesis and metabolism

## Reactions
  Lactosylceramide => Globotriaosylceramide. UDP-D-galactose + Lactosylceramide <=> UDP + Globotriaosylceramide (R05960, EC 2.4.1.228). Catalysed by lactosylceramide 4-alpha-galactosyltransferase: 121732262.
  Globoside => Globotriaosylceramide. H2O + Globoside <=> N-Acetyl-D-galactosamine + Globotriaosylceramide (R05963, EC 3.2.1.52). Catalysed by hexosaminidase: Hexo2 (121739043), 121737472, 121737473, Hexo1 (121738136).
  Forssman antigen => Globoside. H2O + Forssman antigen <=> N-Acetyl-D-galactosamine + Globoside (R05966, EC 3.2.1.49). Catalysed by alpha-N-acetylgalactosaminidase: 121726535.
  Globoside => IV4-alpha-Gal-Gb4Cer. UDP-D-galactose + Globoside <=> UDP + IV4-alpha-Gal-Gb4Cer (R11376, EC 2.4.1.228). Catalysed by lactosylceramide 4-alpha-galactosyltransferase: 121732262.
  NORint => NOR2 antigen. UDP-D-galactose + NORint <=> UDP + NOR2 antigen (R11377, EC 2.4.1.228). Catalysed by lactosylceramide 4-alpha-galactosyltransferase: 121732262.
